Protoheme biosynthesis in Synchytrium microbalum

Class: Porphyrin-containing compound metabolism. Proteins placed by automatic annotation (unreviewed entries).

Sub-pathway: protoheme from protoporphyrin-IX
Step 1 of 1: protoporphyrin ferrochelatase (EC 4.98.1.1). Genes: HEM15 (SmJEL517_g04130, A0A507BV78)
  heme b + 2 H(+) = protoporphyrin IX + Fe(2+) [RHEA:22584]
